A KEGG organism pathway
Organism: Alkalicoccus halolimnae (Prokaryotes > Bacteria > Bacilli > Alkalicoccus)
Genes are placed on KEGG's reference pathway by orthology. The organism may not use every step.

Reaction sequence 1
1. Acetyl-CoA + Oxaloacetate <=> Citrate. Citrate + CoA <=> Acetyl-CoA + H2O + Oxaloacetate (R00351, EC 2.3.3.1, 2.3.3.5). Catalysed by citrate synthase: FTX54_011435; 2-methylcitrate synthase: citZ (FTX54_012755).
2. Citrate <=> Isocitrate. Citrate <=> cis-Aconitate + H2O (R01325, EC 4.2.1.3). Catalysed by aconitate hydratase A / 2-methylisocitrate dehydratase: acnA (FTX54_008960), FTX54_010545. Then: Isocitrate <=> cis-Aconitate + H2O (R01900, EC 4.2.1.3). Catalysed by aconitate hydratase A / 2-methylisocitrate dehydratase: acnA, FTX54_010545. Alternatively: Citrate <=> Isocitrate (R01324, EC 4.2.1.3). Catalysed by aconitate hydratase A / 2-methylisocitrate dehydratase: acnA, FTX54_010545.
3. Isocitrate => 2-Oxoglutarate. Isocitrate + NADP+ <=> Oxalosuccinate + NADPH + H+ (R01899, EC 1.1.1.42). Catalysed by isocitrate dehydrogenase: FTX54_001185, icd (FTX54_012750). Then: Oxalosuccinate <=> 2-Oxoglutarate + CO2 (R00268, EC 1.1.1.42). Catalysed by isocitrate dehydrogenase: FTX54_001185, icd. Alternatively: Isocitrate + NADP+ <=> 2-Oxoglutarate + CO2 + NADPH + H+ (R00267, EC 1.1.1.42). Catalysed by isocitrate dehydrogenase: FTX54_001185, icd.
4. 2-Oxoglutarate + Enzyme N6-(lipoyl)lysine => [Dihydrolipoyllysine-residue succinyltransferase] S-succinyldihydrolipoyllysine. 2-Oxoglutarate + Thiamin diphosphate <=> 3-Carboxy-1-hydroxypropyl-ThPP + CO2 (R00621, EC 1.2.4.2). Catalysed by 2-oxoglutarate dehydrogenase E1 component: FTX54_008390. Then: 3-Carboxy-1-hydroxypropyl-ThPP + Enzyme N6-(lipoyl)lysine <=> [Dihydrolipoyllysine-residue succinyltransferase] S-succinyldihydrolipoyllysine + Thiamin diphosphate (R03316, EC 1.2.4.2). Catalysed by 2-oxoglutarate dehydrogenase E1 component: FTX54_008390. Alternatively: 2-Oxoglutarate + Enzyme N6-(lipoyl)lysine <=> [Dihydrolipoyllysine-residue succinyltransferase] S-succinyldihydrolipoyllysine + CO2 (R01700, EC 1.2.4.2). Catalysed by 2-oxoglutarate dehydrogenase E1 component: FTX54_008390.
5. [Dihydrolipoyllysine-residue succinyltransferase] S-succinyldihydrolipoyllysine <=> Succinyl-CoA + Enzyme N6-(dihydrolipoyl)lysine. Succinyl-CoA + Enzyme N6-(dihydrolipoyl)lysine <=> CoA + [Dihydrolipoyllysine-residue succinyltransferase] S-succinyldihydrolipoyllysine (R02570, EC 2.3.1.61). Catalysed by 2-oxoglutarate dehydrogenase E2 component (dihydrolipoamide succinyltransferase): odhB (FTX54_008395).
6. Enzyme N6-(dihydrolipoyl)lysine <=> Enzyme N6-(lipoyl)lysine. Enzyme N6-(dihydrolipoyl)lysine + NAD+ <=> Enzyme N6-(lipoyl)lysine + NADH + H+ (R07618, EC 1.8.1.4). Catalysed by dihydrolipoyl dehydrogenase: lpdA (FTX54_007490), lpdA (FTX54_009980).
7. Succinyl-CoA <=> Succinate. ATP + Succinate + CoA <=> ADP + Orthophosphate + Succinyl-CoA (R00405, EC 6.2.1.5). Catalysed by succinyl-CoA synthetase alpha subunit: sucD (FTX54_009355); succinyl-CoA synthetase beta subunit: sucC (FTX54_009360).
8. Succinate <=> Fumarate. Quinone + Succinate <=> Hydroquinone + Fumarate (R02164, EC 1.3.5.1). Catalysed by succinate dehydrogenase flavoprotein subunit: sdhA (FTX54_012495); succinate dehydrogenase iron-sulfur subunit: sdhB (FTX54_002470), sdhB (FTX54_012490); succinate dehydrogenase cytochrome b subunit: FTX54_012500.
9. Fumarate <=> (S)-Malate. (S)-Malate <=> Fumarate + H2O (R01082, EC 4.2.1.2). Catalysed by fumarate hydratase, class II: fumC (FTX54_008355).
10. (S)-Malate => Oxaloacetate. (S)-Malate + NAD+ <=> Oxaloacetate + NADH + H+ (R00342, EC 1.1.1.37). Catalysed by malate dehydrogenase: mdh (FTX54_012745). Alternatively: (S)-Malate + Quinone <=> Oxaloacetate + Hydroquinone (R00361, EC 1.1.5.4). Catalysed by malate dehydrogenase (quinone): FTX54_016525.

Reaction sequence 2
1. Pyruvate + Thiamin diphosphate => 2-(alpha-Hydroxyethyl)thiamine diphosphate. Pyruvate + Thiamin diphosphate <=> 2-(alpha-Hydroxyethyl)thiamine diphosphate + CO2 (R00014, EC 1.2.4.1). Catalysed by pyruvate dehydrogenase E1 component subunit alpha: pdhA (FTX54_009995); pyruvate dehydrogenase E1 component subunit beta: FTX54_009990.
2. 2-(alpha-Hydroxyethyl)thiamine diphosphate + Enzyme N6-(lipoyl)lysine <=> [Dihydrolipoyllysine-residue acetyltransferase] S-acetyldihydrolipoyllysine + Thiamin diphosphate (R03270, EC 1.2.4.1). Catalysed by pyruvate dehydrogenase E1 component subunit alpha: pdhA; pyruvate dehydrogenase E1 component subunit beta: FTX54_009990.
3. [Dihydrolipoyllysine-residue acetyltransferase] S-acetyldihydrolipoyllysine <=> Acetyl-CoA + Enzyme N6-(dihydrolipoyl)lysine. Acetyl-CoA + Enzyme N6-(dihydrolipoyl)lysine <=> CoA + [Dihydrolipoyllysine-residue acetyltransferase] S-acetyldihydrolipoyllysine (R02569, EC 2.3.1.12). Catalysed by pyruvate dehydrogenase E2 component (dihydrolipoyllysine-residue acetyltransferase): FTX54_009985, FTX54_016510.
  Alternative to steps 1-3: Pyruvate => Acetyl-CoA. Pyruvate + CoA + NAD+ <=> Acetyl-CoA + CO2 + NADH + H+ (R00209, EC 1.2.1.104). Catalysed by pyruvate dehydrogenase E1 component subunit alpha: pdhA; pyruvate dehydrogenase E1 component subunit beta: FTX54_009990; dihydrolipoyl dehydrogenase: lpdA; pyruvate dehydrogenase E2 component (dihydrolipoyllysine-residue acetyltransferase): FTX54_009985, FTX54_016510.
4. Enzyme N6-(dihydrolipoyl)lysine <=> Enzyme N6-(lipoyl)lysine. Reaction R07618 (lpdA), as in step 6 of reaction sequence 1.

Further reactions
  Oxaloacetate => Phosphoenolpyruvate. ATP + Oxaloacetate <=> ADP + Phosphoenolpyruvate + CO2 (R00341, EC 4.1.1.49). Catalysed by phosphoenolpyruvate carboxykinase (ATP): pckA (FTX54_013265).
  Pyruvate => Oxaloacetate. ATP + Pyruvate + HCO3- <=> ADP + Orthophosphate + Oxaloacetate (R00344, EC 6.4.1.1). Catalysed by pyruvate carboxylase: pyc (FTX54_010875).

Compounds on the reference map, across all species
Pyruvate; Acetyl-CoA; 2-Oxoglutarate; Oxaloacetate; Succinate; Thiamin diphosphate; Phosphoenolpyruvate; Succinyl-CoA; Fumarate; (S)-Malate; Citrate; Isocitrate; cis-Aconitate; 2-(alpha-Hydroxyethyl)thiamine diphosphate; Oxalosuccinate; 3-Carboxy-1-hydroxypropyl-ThPP; Enzyme N6-(lipoyl)lysine; Enzyme N6-(dihydrolipoyl)lysine; [Dihydrolipoyllysine-residue succinyltransferase] S-succinyldihydrolipoyllysine; [Dihydrolipoyllysine-residue acetyltransferase] S-acetyldihydrolipoyllysine

The pathway described above: Citrate cycle (TCA cycle) - Alkalicoccus halolimnae
KEGG pathway ahal00020
Class: Metabolism > Carbohydrate metabolism

The citrate cycle (TCA cycle, Krebs cycle) is an important aerobic pathway for the final steps of the oxidation of carbohydrates and fatty acids. The cycle starts with acetyl-CoA, the activated form of acetate, derived from glycolysis and pyruvate oxidation for carbohydrates and from beta oxidation of fatty acids. The two-carbon acetyl group in acetyl-CoA is transferred to the four-carbon compound of oxaloacetate to form the six-carbon compound of citrate. In a series of reactions two carbons in citrate are oxidized to CO2 and the reaction pathway supplies NADH for use in the oxidative phosphorylation and other metabolic processes. The pathway also supplies important precursor metabolites including 2-oxoglutarate. At the end of the cycle the remaining four-carbon part is transformed back to oxaloacetate. According to the genome sequence data, many organisms seem to lack genes for the full cycle, but contain genes for specific segments.

Modules complete in this genome
  Citrate cycle, first carbon oxidation, oxaloacetate => 2-oxoglutarate (M00010)
  Citrate cycle, second carbon oxidation, 2-oxoglutarate => oxaloacetate (M00011)
  Gluconeogenesis, oxaloacetate => fructose-6P (M00003)
  Citrate cycle (TCA cycle, Krebs cycle) (M00009)
  Pyruvate oxidation, pyruvate => acetyl-CoA (M00307)

Related pathways
  Glycolysis / Gluconeogenesis; Ascorbate and aldarate metabolism; Fatty acid biosynthesis; Fatty acid degradation; Oxidative phosphorylation; Arginine biosynthesis; Alanine, aspartate and glutamate metabolism; Valine, leucine and isoleucine degradation; Tyrosine metabolism; D-Amino acid metabolism; Glyoxylate and dicarboxylate metabolism
